Lipoprotein biosynthesis (diacylglyceryl transfer) in Paenibacillus mucilaginosus 3016

Class: Protein modification. Proteins placed by automatic annotation (unreviewed entries).

Member: phosphatidylglycerol--prolipoprotein diacylglyceryl transferase (EC 2.5.1.145). Genes: lgt (PM3016_173, H6NTK7)
  L-cysteinyl-[prolipoprotein] + a 1,2-diacyl-sn-glycero-3-phospho-(1'-sn-glycerol) = an S-1,2-diacyl-sn-glyceryl-L-cysteinyl-[prolipoprotein] + sn-glycerol 1-phosphate + H(+) [RHEA:56712]
